A KEGG organism pathway
Organism: Pseudarthrobacter defluvii (Prokaryotes > Bacteria > Actinomycetota > Pseudarthrobacter)
Projected from a reference pathway through KEGG orthologs, so not all of it need apply to this organism.
Only part of this genome's gene assignments is listed here.

Reactions:
  Malonyl-[acp] methyl ester => 3-Ketoglutaryl-[acp] methyl ester. Malonyl-[acp] methyl ester + Malonyl-[acyl-carrier protein] <=> 3-Ketoglutaryl-[acp] methyl ester + CO2 + Acyl-carrier protein (R10115, EC 2.3.1.179). Catalysed by 3-oxoacyl-[acyl-carrier-protein] synthase II: JCQ34_01235, fabF (JCQ34_11120).
  3-Ketoglutaryl-[acp] methyl ester => 3-Hydroxyglutaryl-[acp] methyl ester. 3-Ketoglutaryl-[acp] methyl ester + NADPH + H+ <=> 3-Hydroxyglutaryl-[acp] methyl ester + NADP+ (R10116, EC 1.1.1.100). Catalysed by 3-oxoacyl-[acyl-carrier protein] reductase: JCQ34_09330, JCQ34_09435, JCQ34_13945, JCQ34_16665.
  Glutaryl-[acp] methyl ester => 3-Ketopimeloyl-[acp] methyl ester. Glutaryl-[acp] methyl ester + Malonyl-[acyl-carrier protein] <=> 3-Ketopimeloyl-[acp] methyl ester + CO2 + Acyl-carrier protein (R10119, EC 2.3.1.179). Catalysed by 3-oxoacyl-[acyl-carrier-protein] synthase II: JCQ34_01235, fabF.
  3-Ketopimeloyl-[acp] methyl ester => 3-Hydroxypimeloyl-[acp] methyl ester. 3-Ketopimeloyl-[acp] methyl ester + NADPH + H+ <=> 3-Hydroxypimeloyl-[acp] methyl ester + NADP+ (R10120, EC 1.1.1.100). Catalysed by 3-oxoacyl-[acyl-carrier protein] reductase: JCQ34_09330, JCQ34_09435, JCQ34_13945, JCQ34_16665.
  Biotin => Biotinyl-5'-AMP. ATP + Biotin <=> Diphosphate + Biotinyl-5'-AMP (R01074, EC 6.3.4.15). Catalysed by BirA family transcriptional regulator, biotin operon repressor / biotin---[acetyl-CoA-carboxylase] ligase: JCQ34_06230.
  Biotinyl-5'-AMP => Holo-[carboxylase]. Biotinyl-5'-AMP + Apo-[carboxylase] <=> AMP + Holo-[carboxylase] (R05145, EC 6.3.4.15). Catalysed by BirA family transcriptional regulator, biotin operon repressor / biotin---[acetyl-CoA-carboxylase] ligase: JCQ34_06230.

The pathway described above: Biotin metabolism - Pseudarthrobacter defluvii
KEGG pathway pdel00780
Class: Metabolism > Metabolism of cofactors and vitamins

Biotin (vitamin H or vitamin B7) is the essential cofactor of biotin-dependent carboxylases, such as pyruvate carboxylase and acetyl-CoA carboxylase. Mammals cannot synthesize biotin, while in bacteria, fungi, and plants it is synthesized from pimelate thioester through different pathways. In E. coli and many organisms, pimelate thioester is derived from malonyl-ACP. The pathway starts with the methylation to malonyl-ACP methyl ester, followed by the fatty acid chain elongation cycle to form pimeloyl-ACP methyl ester, which is then demethylated to form pimeloyl-ACP. Pimeloyl-ACP is converted to biotin through the final four steps in the biotin bicyclic ring assembly, which are conserved among biotin-producing organisms. In B. subtilis, biotin is derived from pimeloyl-ACP formed by oxidative cleavage of long-chain acyl-ACPs. Some bacteria synthesize biotin from pimeloyl-CoA derived from pimelate. Biotin is covalently attached to biotin-dependent carboxylase by biotin protein ligase, also known as holocarboxylase synthase in mammals, to form an active holocarboxylase. After degradation of the biotinylated carboxylase into biocytin, it is further degraded by biotinidase to release free biotin, which is recycled in holocarboxylase synthesis. Biotin is catabolized by beta-oxidation of the valeric acid side chain or oxidation of sulfur in the heterocyclic ring.
